Chorismate biosynthesis in Thermoflexus hugenholtzii JAD2

Class: Metabolic intermediate biosynthesis. Proteins placed by automatic annotation (unreviewed entries).

Sub-pathway: chorismate from D-erythrose 4-phosphate and phosphoenolpyruvate
Step 2 of 7: 3-dehydroquinate synthase (EC 4.2.3.4). Genes: aroB (SAMN02746019_00015550, A0A212RB00)
  7-phospho-2-dehydro-3-deoxy-D-arabino-heptonate = 3-dehydroquinate + phosphate [RHEA:21968]
Step 3 of 7: 3-dehydroquinate dehydratase (EC 4.2.1.10). Genes: aroQ (SAMN02746019_00005210, A0A212QS80)
  3-dehydroquinate = 3-dehydroshikimate + H2O [RHEA:21096]
Step 4 of 7: shikimate dehydrogenase (NADP(+)) (EC 1.1.1.25). Genes: aroE (SAMN02746019_00006890, A0A212QVJ1)
  shikimate + NADP(+) = 3-dehydroshikimate + NADPH + H(+) [RHEA:17737]
Step 5 of 7: shikimate kinase (EC 2.7.1.71). Genes: aroK (SAMN02746019_00002910, A0A212QL55)
  shikimate + ATP = 3-phosphoshikimate + ADP + H(+) [RHEA:13121]
Step 6 of 7: 3-phosphoshikimate 1-carboxyvinyltransferase (EC 2.5.1.19). Genes: aroA (SAMN02746019_00006900, A0A212QVF9)
  3-phosphoshikimate + phosphoenolpyruvate = 5-O-(1-carboxyvinyl)-3-phosphoshikimate + phosphate [RHEA:21256]
Step 7 of 7: chorismate synthase (EC 4.2.3.5). Genes: aroC (SAMN02746019_00002940, A0A212QL06)
  5-O-(1-carboxyvinyl)-3-phosphoshikimate = chorismate + phosphate [RHEA:21020]
